A KEGG organism pathway
Organism: Anaeromyxobacter paludicola (Prokaryotes > Bacteria > Myxococcota > Anaeromyxobacter)
Derived from the reference map by orthology, which does not show that the pathway is active here.

Reaction sequence 1:
1) Carbamoyl phosphate + L-Ornithine => L-Citrulline. Carbamoyl phosphate + L-Ornithine <=> Orthophosphate + L-Citrulline (R01398, EC 2.1.3.3). Catalysed by ornithine carbamoyltransferase: argF (AMPC_13630).
2) L-Citrulline + L-Aspartate => N-(L-Arginino)succinate. ATP + L-Citrulline + L-Aspartate <=> AMP + Diphosphate + N-(L-Arginino)succinate (R01954, EC 6.3.4.5). Catalysed by argininosuccinate synthase: argG (AMPC_04250).
3) N-(L-Arginino)succinate => L-Arginine + Fumarate. N-(L-Arginino)succinate <=> Fumarate + L-Arginine (R01086, EC 4.3.2.1). Catalysed by argininosuccinate lyase: argH (AMPC_25200).

Reaction sequence 2 (genes listed for only part of it):
1) L-Glutamate => N-Acetyl-L-glutamate. Reaction R00259. No gene is listed for this step.
2) N-Acetyl-L-glutamate => N-Acetyl-L-glutamate 5-phosphate. ATP + N-Acetyl-L-glutamate <=> ADP + N-Acetyl-L-glutamate 5-phosphate (R02649, EC 2.7.2.8). Catalysed by acetylglutamate kinase: AMPC_26780.
3) N-Acetyl-L-glutamate 5-phosphate => N-Acetyl-L-glutamate 5-semialdehyde. N-Acetyl-L-glutamate 5-semialdehyde + Orthophosphate + NADP+ <=> N-Acetyl-L-glutamate 5-phosphate + NADPH + H+ (R03443, EC 1.2.1.38). Catalysed by N-acetyl-gamma-glutamyl-phosphate reductase: argC_1 (AMPC_21780), argC_2 (AMPC_26790).
4) N-Acetyl-L-glutamate 5-semialdehyde => N-Acetylornithine. N-Acetylornithine + 2-Oxoglutarate <=> N-Acetyl-L-glutamate 5-semialdehyde + L-Glutamate (R02283, EC 2.6.1.11). Catalysed by acetylornithine/N-succinyldiaminopimelate aminotransferase: argD_1 (AMPC_13640).
5) N-Acetylornithine + Carbamoyl phosphate => N-Acetyl-L-citrulline. Reaction R07245. No gene is listed for this step.
6) N-Acetyl-L-citrulline => L-Citrulline. N-Acetyl-L-citrulline + H2O <=> Acetate + L-Citrulline (R09107, EC 3.5.1.16). Catalysed by acetylornithine deacetylase: AMPC_22010.
7) L-Citrulline + L-Aspartate => N-(L-Arginino)succinate. Reaction R01954 (argG), as in step 2 of reaction sequence 1.
8) N-(L-Arginino)succinate => L-Arginine + Fumarate. Reaction R01086 (argH), as in step 3 of reaction sequence 1.

Reaction sequence 3 (genes listed for only part of it):
1) Ammonia => L-Glutamine. ATP + L-Glutamate + Ammonia <=> ADP + Orthophosphate + L-Glutamine (R00253, EC 6.3.1.2). Catalysed by glutamine synthetase: glnA (AMPC_29620).
2) L-Glutamine => Carbamoyl phosphate. 2 ATP + L-Glutamine + HCO3- + H2O <=> 2 ADP + Orthophosphate + L-Glutamate + Carbamoyl phosphate (R00575, EC 6.3.5.5). Catalysed by carbamoyl-phosphate synthase large subunit: carB (AMPC_07880); carbamoyl-phosphate synthase small subunit: carA (AMPC_08500).
3) Carbamoyl phosphate => L-Citrulline. Reaction R01398 (argF), as in step 1 of reaction sequence 1.
4) L-Citrulline => N-(L-Arginino)succinate. Reaction R01954 (argG), as in step 2 of reaction sequence 1.
5) N-(L-Arginino)succinate => L-Arginine. Reaction R01086 (argH), as in step 3 of reaction sequence 1.
6) L-Arginine => CO2 + Ammonia. Reaction R13308. No gene is listed for this step.

Further reactions:
  N-Acetylornithine => L-Ornithine. N-Acetylornithine + H2O <=> Acetate + L-Ornithine (R00669, EC 3.5.1.16). Catalysed by acetylornithine deacetylase: AMPC_22010.
  L-Glutamate <=> Ammonia. L-Glutamate + NAD+ + H2O <=> 2-Oxoglutarate + Ammonia + NADH + H+ (R00243, EC 1.4.1.2, 1.4.1.3). Catalysed by glutamate dehydrogenase (NAD(P)+): AMPC_08000; glutamate dehydrogenase: AMPC_04230.
  L-Glutamate <=> Ammonia. L-Glutamate + NADP+ + H2O <=> 2-Oxoglutarate + Ammonia + NADPH + H+ (R00248, EC 1.4.1.3). Catalysed by glutamate dehydrogenase (NAD(P)+): AMPC_08000.
  L-Glutamine => Ammonia. L-Glutamine + H2O <=> L-Glutamate + Ammonia (R00256, EC 3.5.1.2, 6.3.5.5). Catalysed by carbamoyl-phosphate synthase large subunit: carB; carbamoyl-phosphate synthase small subunit: carA; phosphoribosylformylglycinamidine synthase subunit PurQ / glutaminase: purQ (AMPC_33520).
  Urea => Ammonia + HCO3-. Urea + 2 H2O <=> HCO3- + 2 Ammonia (R13420, EC 3.5.1.5). Catalysed by urease subunit alpha: ureC (AMPC_04860); urease subunit gamma/beta: ureAB (AMPC_04870).
  2-Oxoglutarate => L-Glutamate. L-Aspartate + 2-Oxoglutarate <=> Oxaloacetate + L-Glutamate (R00355, EC 2.6.1.1). Catalysed by aspartate aminotransferase: AMPC_07890.

Compounds on the reference map, across all species:
CO2; Ammonia; L-Glutamate; 2-Oxoglutarate; L-Aspartate; L-Arginine; L-Glutamine; L-Ornithine; Urea; Fumarate; Carbamoyl phosphate; HCO3-; L-Citrulline; N-Acetylornithine; N-Acetyl-L-glutamate; Urea-1-carboxylate; N-Acetyl-L-glutamate 5-semialdehyde; N-(L-Arginino)succinate; N-Acetyl-L-glutamate 5-phosphate; N-Acetyl-L-citrulline; LysW-L-glutamate; LysW-L-glutamyl 5-phosphate; LysW-L-glutamate 5-semialdehyde; LysW-L-ornithine

This pathway is Arginine biosynthesis - Anaeromyxobacter paludicola.
KEGG pathway apau00220
Class: Metabolism > Amino acid metabolism

Modules complete in this genome:
  Arginine biosynthesis, ornithine => arginine (M00844)

Related pathways:
  Citrate cycle (TCA cycle); Pyrimidine metabolism; Alanine, aspartate and glutamate metabolism; Arginine and proline metabolism; D-Amino acid metabolism; Nitrogen metabolism
